A KEGG organism pathway
Organism: Streptomyces explomaris (Prokaryotes > Bacteria > Actinomycetota > Streptomyces)
Projected from a reference pathway through KEGG orthologs, so not all of it need apply to this organism.
Only part of this genome's gene assignments is listed here.

## Reactions
  L-Glutamate => gamma-L-Glutamyl-L-cysteine. ATP + L-Glutamate + L-Cysteine <=> ADP + Orthophosphate + gamma-L-Glutamyl-L-cysteine (R00894, EC 6.3.2.2). Catalysed by glutamate---cysteine ligase: egtA (SLV14_001112).
  Glutathione => Glutathione disulfide. Hydrogen peroxide + 2 Glutathione <=> Glutathione disulfide + 2 H2O (R00274, EC 1.11.1.9). Catalysed by glutathione peroxidase: SLV14_007079.
  Cys-Gly => Glycine + L-Cysteine. Cys-Gly + H2O <=> L-Cysteine + Glycine (R00899, EC 3.4.11.2). Catalysed by aminopeptidase N: pepN (SLV14_005269), pepN (SLV14_005276), pepN (SLV14_005925).
  R-S-Cysteinylglycine => S-Substituted L-cysteine + Glycine. R-S-Cysteinylglycine + H2O <=> S-Substituted L-cysteine + Glycine (R04951, EC 3.4.11.2). Catalysed by aminopeptidase N: pepN.
  NADP+ => NADPH. 6-Phospho-D-gluconate + NADP+ <=> D-Ribulose 5-phosphate + CO2 + NADPH + H+ (R01528, EC 1.1.1.44). Catalysed by 6-phosphogluconate dehydrogenase: gnd (SLV14_004036).
  NADP+ => NADPH. beta-D-Glucose 6-phosphate + NADP+ <=> D-Glucono-1,5-lactone 6-phosphate + NADPH + H+ (R02736, EC 1.1.1.363, 1.1.1.49). Catalysed by glucose-6-phosphate 1-dehydrogenase: zwf (SLV14_005996).

Name of this pathway: Glutathione metabolism - Streptomyces explomaris
KEGG pathway sexp00480
Class: Metabolism > Metabolism of other amino acids
